AGORA2 Rhodococcus equi 103S: Nucleotide sugar metabolism
Organism: Rhodococcus equi 103S
3 reactions and 6 genes.

- ADP + D-Glucose 1-phosphate + H+ ⇌ ADP alpha-D-glucoside(2-) + phosphate in the cytosol. ADP:glucose-1-phosphate adenylyltransferase, encoded by WP_005512318.1.
- dTTP + D-Glucose 1-phosphate + H+ → dTDP-glucose(2-) + Diphosphate in the cytosol. Glucose-1-Phosphate Thymidylyltransferase (EC 2.7.7.24), encoded by REQ_RS01185 or WP_005516267.1.
- dTDP-glucose(2-) → dTDP-4-dehydro-6-deoxy-alpha-D-glucose(2-) + H2O in the cytosol. DTDPglucose 4, 6-Dehydratase (EC 4.2.1.46), encoded by REQ_RS12760 or WP_005516265.1 or REQ_RS01195.

Genes: WP_005512318.1, REQ_RS01185, WP_005516267.1, REQ_RS12760, WP_005516265.1, REQ_RS01195